One subsystem of AGORA2 Tannerella sp 6 1 58FAA CT1, a genome-scale metabolic model of Tannerella sp 6 1 58FAA CT1, version 2.01: 18 reactions and 3 genes.

reaction | equation | compartment | EC | gene rule | PMID
Hydrolysis of L-alanyl-L-aspartate | L-alanyl-L-aspartate + Water <-> L-alanine + L-aspartate | cytosol | 3.4.11.23 | HMPREF1033_RS10320 or (HMPREF1033_RS01375 or HMPREF1033_RS10725) | -
Hydrolysis of L-alanyl-L-glutamine | L-alanyl-L-glutamine + Water <-> L-alanine + L-glutamine | cytosol | 3.4.11.23 | HMPREF1033_RS10320 or (HMPREF1033_RS01375 or HMPREF1033_RS10725) | -
Hydrolysis of L-alanyl-L-glutamate | L-alanyl-L-glutamate + Water <-> L-alanine + L-glutamate | cytosol | 3.4.11.23 | HMPREF1033_RS10320 or (HMPREF1033_RS10725 or HMPREF1033_RS01375) | -
Hydrolysis of L-alanylglycine | L-alanylglycine + Water <-> L-alanine + Glycine | cytosol | 3.4.11.23 | HMPREF1033_RS10320 or (HMPREF1033_RS10725 or HMPREF1033_RS01375) | -
Hydrolysis of L-alanyl-L-histidine | L-alanyl-L-histidine + Water <-> L-alanine + L-histidine | cytosol | 3.4.11.23 | HMPREF1033_RS10320 or (HMPREF1033_RS01375 or HMPREF1033_RS10725) | -
Hydrolysis of L-alanyl-L-leucine | L-alanyl-L-leucine + Water <-> L-alanine + L-leucine | cytosol | 3.4.11.23 | HMPREF1033_RS10320 or (HMPREF1033_RS10725 or HMPREF1033_RS01375) | -
Hydrolysis of L-alanyl-L-threonine | L-alanyl-L-threonine + Water <-> L-alanine + L-threonine | cytosol | 3.4.11.23 | HMPREF1033_RS10320 or (HMPREF1033_RS10725 or HMPREF1033_RS01375) | -
Hydrolysis of L-methionyl-L-alanine | Water + L-methionyl-L-alanine <-> L-alanine + L-methionine | cytosol | 3.4.11.23 | HMPREF1033_RS10320 or (HMPREF1033_RS10725 or HMPREF1033_RS01375) | -
Hydrolysis of Glycyl-L-methionine | Glycyl-L-methionine + Water <-> Glycine + L-methionine | cytosol | 3.4.11.23 | HMPREF1033_RS10320 or (HMPREF1033_RS01375 or HMPREF1033_RS10725) | -
Hydrolysis of Glycyl-L-asparagine | Glycyl-L-asparagine + Water <-> L-asparagine + Glycine | cytosol | 3.4.11.23 | HMPREF1033_RS10320 or (HMPREF1033_RS01375 or HMPREF1033_RS10725) | -
Hydrolysis of Glycyl-L-aspartate | Glycyl-L-aspartate + Water <-> L-aspartate + Glycine | cytosol | 3.4.11.23 | HMPREF1033_RS10320 or (HMPREF1033_RS10725 or HMPREF1033_RS01375) | -
Hydrolysis of Glycyl-L-glutamine | Glycyl-L-glutamine + Water <-> L-glutamine + Glycine | cytosol | 3.4.11.23 | HMPREF1033_RS10320 or (HMPREF1033_RS01375 or HMPREF1033_RS10725) | -
Hydrolysis of Glycyl-L-glutamate | Glycyl-L-glutamate + Water <-> L-glutamate + Glycine | cytosol | 3.4.11.23 | HMPREF1033_RS10320 or (HMPREF1033_RS10725 or HMPREF1033_RS01375) | -
Hydrolysis of Glycylleucine | Glycylleucine + Water <-> Glycine + L-leucine | cytosol | 3.4.11.2 | HMPREF1033_RS10320 or (HMPREF1033_RS01375 or HMPREF1033_RS10725) | -
Hydrolysis of Glycylphenylalanine | Glycylphenylalanine + Water <-> Glycine + L-phenylalanine | cytosol | 3.4.11.2 | HMPREF1033_RS10320 or (HMPREF1033_RS10725 or HMPREF1033_RS01375) | -
Hydrolysis of Prolylglycine | Glycylproline + Water <-> Glycine + L-proline | cytosol | 3.4.13.18 | HMPREF1033_RS10320 or (HMPREF1033_RS10725 or HMPREF1033_RS01375) | -
Hydrolysis of Glycyl-L-tyrosine | Glycyl-L-tyrosine + Water <-> Glycine + L-tyrosine | cytosol | 3.4.11.23 | HMPREF1033_RS10320 or (HMPREF1033_RS10725 or HMPREF1033_RS01375) | -
Gly-Cys aminopeptidase | Gly-Cys + Water -> L-cysteine + Glycine | cytosol | - | HMPREF1033_RS10320 or (HMPREF1033_RS01375 or HMPREF1033_RS10725) | -

Subsystem: Peptide metabolism